EMBL GEMs Rhizobium alamii YR540: Citric Acid Cycle
Organism: Rhizobium alamii YR540
11 reactions and 13 genes.
The model file names no subsystems; reactions are grouped by the subsystem or pathway that their identifiers have in BiGG, VMH, KEGG or MetaCyc, so a group may be only a fragment of its pathway.

1. Oxoglutarate dehydrogenase (dihydrolipoamide S-succinyltransferase), EC 2.3.1.61
   CoA + S Succinyldihydrolipoamide => Succinyl-CoA + Dihydrolipoamide  (cytosol)
   Genes: WP_037101727.1

2. Succinyl-CoA synthetase (ADP-forming), EC 6.2.1.5
   ATP + CoA + Succinate <=> ADP + Phosphate + Succinyl-CoA  (cytosol)
   Genes: WP_037101734.1 and WP_037101740.1

3. Fumarase, EC 4.2.1.2
   Fumarate + H2O <=> L-Malate  (cytosol)
   Genes: WP_037102800.1 or WP_037102803.1

4. Malate dehydrogenase, EC 1.1.1.37
   L-Malate + NAD+ <=> H+ + NADH + Oxaloacetate  (cytosol)
   Genes: WP_007822364.1

5. Citrate synthase, EC 2.3.3.3
   Acetyl-CoA + H2O + Oxaloacetate => Citrate + CoA + H+  (cytosol)
   Genes: WP_007822430.1 or WP_037102441.1 or WP_037102442.1

6. Aconitase, EC 4.2.1.3
   Citrate <=> Isocitrate  (cytosol)
   Genes: WP_037101813.1

7. Aconitase (half-reaction B, Isocitrate hydro-lyase), EC 4.2.1.3
   Cis-Aconitate + H2O <=> Isocitrate  (cytosol)
   Genes: WP_037101813.1

8. Isocitrate dehydrogenase (NADP), EC 1.1.1.42
   Isocitrate + NADP+ <=> 2-Oxoglutarate + CO2 + NADPH  (cytosol)
   Genes: WP_037102662.1

9. Aconitase (half-reaction A, Citrate hydro-lyase), EC 4.2.1.3
   Citrate <=> Cis-Aconitate + H2O  (cytosol)
   Genes: WP_037101813.1

10. Citrate lyase, EC 4.1.3.6
   Citrate => Acetate + Oxaloacetate  (cytosol)
   Genes: WP_037097482.1

11. Succinate dehydrogenase, EC 1.3.5.1
   FADH2 + Fumarate => FAD + Succinate  (cytosol)
   Genes: WP_037098132.1